EMBL GEMs Bartonella ancashensis 20 00: Murein Biosynthesis
Organism: Bartonella ancashensis 20 00
6 reactions and 3 genes.
The model file names no subsystems; reactions are grouped by the subsystem or pathway that their identifiers have in BiGG, VMH, KEGG or MetaCyc, so a group may be only a fragment of its pathway.

reaction | equation | compartment | EC | gene rule | PMID
MPTG: Murein polymerizing transglycosylase | 2 Undecaprenyl-diphospho-N-acetylmuramoyl-(N-acetylglucosamine)-L-ala-D-glu-meso-2,6-diaminopimeloyl-D-ala-D-ala [cytosol] -> 2 H+ [cytosol] + 2 Undecaprenyl diphosphate [cytosol] + Two linked disacharide pentapeptide murein units (uncrosslinked, middle of chain) [periplasm] | several | - | WP_053944657.1 or WP_082311412.1 | -
MDDCP3pp: Murein D,D-carboxypeptidase (murein5p5p) (periplasm) | H2O + Two linked disacharide pentapeptide murein units (uncrosslinked, middle of chain) -> D-Alanine + Two linked disacharide pentapeptide and tetrapeptide murein units (uncrosslinked, middle of chain) | periplasm | 3.4.16.4 | WP_053944385.1 | -
MDDCP4pp: Murein D,D-carboxypeptidase (murein5p4p) (periplasm) | H2O + Two linked disacharide pentapeptide and tetrapeptide murein units (uncrosslinked, middle of chain) -> D-Alanine + Two linked disacharide tetrapeptide murein units (uncrosslinked, middle of chain) | periplasm | 3.4.16.4 | WP_053944385.1 | -
MLDCP2App: Murein L,D-carboxypeptidase (murein5p5p) (periplasm) | H2O + Two linked disacharide pentapeptide murein units (uncrosslinked, middle of chain) -> D-Alanyl-D-alanine + Two linked disacharide pentapeptide and tripeptide murein units (uncrosslinked, middle of chain) | periplasm | 3.4.17.13 | - | -
MDDCP5pp: Murein D,D-carboxypeptidase (murein5p3p) (periplasm) | H2O + Two linked disacharide pentapeptide and tripeptide murein units (uncrosslinked, middle of chain) -> D-Alanine + Two linked disacharide tetrapeptide and tripeptide murein units (uncrosslinked, middle of chain) | periplasm | 3.4.16.4 | WP_053944385.1 | -
MLDCP2Bpp: Murein L,D-carboxypeptidase (murein4p3p) (periplasm) | H2O + Two linked disacharide tetrapeptide and tripeptide murein units (uncrosslinked, middle of chain) -> D-Alanine + Two linked disacharide tripeptide murein units (uncrosslinked, middle of chain) | periplasm | 3.4.17.13 | - | -

Genes: WP_053944385.1, WP_053944657.1, WP_082311412.1